EMBL GEMs Dysgonomonas capnocytophagoides DSM 22835: NAD Metabolism
Organism: Dysgonomonas capnocytophagoides DSM 22835
6 reactions and 3 genes.
The model file names no subsystems; reactions are grouped by the subsystem or pathway that their identifiers have in BiGG, VMH, KEGG or MetaCyc, so a group may be only a fragment of its pathway.

1. Nicotinate-mononucleotide adenylyltransferase (NADS2), EC 6.3.5.1
   ATP + Deamino-NAD+ + L-Glutamine + H2O → AMP + L-Glutamate + H+ + NAD+ + Diphosphate  (cytosol)
   Genes: WP_026625348.1

2. Nicotinamide ribonucleotide phosphohydrolase (NMNHYD), EC 3.1.3.5
   H2O + NMN → Phosphate + N Ribosylnicotinamide C11H15N2O5  (cytosol)
   Genes: WP_026626191.1

3. Purine nucleoside phosphorylase (PNP), EC 2.4.2.1
   Phosphate + N Ribosylnicotinamide C11H15N2O5 ⇌ H+ + Nicotinamide + Alpha-D-Ribose 1-phosphate  (cytosol)
   Genes: AABJ51_RS15525 [WP_026626415_1]

4. Nucleotide phosphatase (NP1), EC 2.4.2.1
   H+ + Nicotinate + Alpha-D-Ribose 1-phosphate → Phosphate + Nicotinate D-ribonucleoside  (cytosol)
   Genes: AABJ51_RS15525 [WP_026626415_1]

5. Nicotinate D-ribonucleotide synthase (ATP) (NICRNS), EC 2.7.1.173
   ATP + Nicotinate D-ribonucleoside → ADP + H+ + Nicotinate D-ribonucleotide  (cytosol)
   Genes: WP_026626191.1

6. 5'-nucleotidase (NT5C), EC 3.1.3.5
   H2O + Nicotinate D-ribonucleotide → Phosphate + Nicotinate D-ribonucleoside  (cytosol)
   Genes: WP_026626191.1

Genes: WP_026625348.1, WP_026626191.1, AABJ51_RS15525